Organism: Kangiella profundi. Proteins placed by automatic annotation (unreviewed entries).

Member: gamma-glutamyltransferase (EC 2.3.2.2); glutathione gamma-glutamate hydrolase (EC 3.4.19.13). Genes: ggt (CW740_07440, A0A2K9B2E4)
  an N-terminal (5-L-glutamyl)-[peptide] + an alpha-amino acid = 5-L-glutamyl amino acid + an N-terminal L-alpha-aminoacyl-[peptide] [RHEA:23904]
  an S-substituted glutathione + H2O = an S-substituted L-cysteinylglycine + L-glutamate [RHEA:59468]
  glutathione + H2O = L-cysteinylglycine + L-glutamate [RHEA:28807]
Member: glutathione gamma-glutamate hydrolase (EC 3.4.19.13); gamma-glutamyltransferase (EC 2.3.2.2). Genes: ggt (CW740_04385, A0A2K9AQY5)
  an S-substituted glutathione + H2O = an S-substituted L-cysteinylglycine + L-glutamate [RHEA:59468]
  glutathione + H2O = L-cysteinylglycine + L-glutamate [RHEA:28807]
  an N-terminal (5-L-glutamyl)-[peptide] + an alpha-amino acid = 5-L-glutamyl amino acid + an N-terminal L-alpha-aminoacyl-[peptide] [RHEA:23904]

Pathway: glutathione metabolism (sulfur metabolism) in Kangiella profundi.
